Pathway: GnRH secretion - Ailuropoda melanoleuca (giant panda)
KEGG pathway aml04929
Organism: Ailuropoda melanoleuca (giant panda) (Eukaryotes > Animals > Mammals > Carnivora)
Genes are placed on KEGG's reference pathway by orthology. The organism may not use every step.
Class: Organismal Systems > Endocrine system

Hypothalamic gonadotropin-releasing hormone (GnRH) neurons are key regulators of reproduction. They release GnRH into the portal circulation. In turn, GnRH stimulates the pituitary gland to secrete follicle-stimulating hormone and luteinizing hormone (LH) to regulate gonadal functions. Gonadal steroids provide feedback to regulate GnRH release. GnRH neurons express the kisspeptin receptor, GPR 54, and kisspeptins potently stimulate the release of GnRH by depolarising and inducing sustained action potential firing in GnRH neurons. It is also demonstrated that Kisspeptin-GPR54 system positively regulates the GnRH expression  with a time course consistent with activation of Akt and MAP kinase signaling pathways.

## Interactions and regulation (reference wiring, genes placed by orthology)
  CACNA1G/CACNA1H/CACNA1I is linked to TRPC1/TRPC4/TRPC5 (relation type not given).
  GABBR2/GABBR1 is linked to KCNJ11 group (KCNJ11, KCNJ3, KCNJ6, KCNJ9, KCNJ5) (relation type not given).
  Estradiol-17beta is linked to KISS1 (relation type not given).
  KISS1 is linked to KISS1R (relation type not given).
  KISS1R is linked to GNAQ/GNA11, PIK3R3 group (PIK3R3, PIK3R2, PIK3R5, PIK3R1, PIK3CB, PIK3CG, PIK3CA, PIK3CD) and ARRB1/ARRB2 (relation type not given).
  GNAQ/GNA11 is linked to PLCB3 group (PLCB3, PLCB2, PLCB4, PLCB1) (relation type not given).
  PLCB3 group is linked to Diacylglycerol and D-myo-Inositol 1,4,5-trisphosphate (relation type not given).
  Diacylglycerol is linked to PRKCA/PRKCB/PRKCG, TRPC1/TRPC4/TRPC5 and KCNJ11 group (relation type not given).
  PRKCA/PRKCB/PRKCG is linked to HRAS/KRAS/NRAS and KCNN1 group (KCNN1, KCNN2, KCNN3, KCNN4) (relation type not given).
  HRAS/KRAS/NRAS is linked to RAF1 (relation type not given).
  RAF1 is linked to MAP2K1/MAP2K2 (relation type not given).
  MAP2K1/MAP2K2 is linked to MAPK1/MAPK3 (relation type not given).
  MAPK1/MAPK3 is linked to GNRH2/GNRH1 (relation type not given).
  D-myo-Inositol 1,4,5-trisphosphate is linked to ITPR1/ITPR2/ITPR3 (relation type not given).
  ITPR1/ITPR2/ITPR3 is linked to Calcium cation (relation type not given).
  Calcium cation is linked to PRKCA/PRKCB/PRKCG (relation type not given).
  ARRB1/ARRB2 is linked to MAPK1/MAPK3 (relation type not given).
  PIK3R3 group is linked to AKT1/AKT2/AKT3 (relation type not given).
  AKT1/AKT2/AKT3 is linked to GNRH2/GNRH1 (relation type not given).
  Testosterone is linked to KISS1 (relation type not given).
  Estradiol-17beta is linked to ESR2 and GPER1 (relation type not given).
  ESR2 is linked to CACNA1G, CACNA1H and CACNA1I (relation type not given).

## Genes
  PIK3CB (100463775): phosphatidylinositol-4,5-bisphosphate 3-kinase, catalytic subunit beta [K00922; EC 2.7.1.153]
  PIK3CG (100470322): phosphatidylinositol-4 [K00922; EC 2.7.1.153]
  PIK3CA (100479294): phosphatidylinositol-4 [K00922; EC 2.7.1.153]
  PIK3CD (100479580): phosphatidylinositol-4 [K00922; EC 2.7.1.153]
  PIK3R3 (100467916): phosphatidylinositol 3-kinase regulatory subunit gamma-like [K02649]
  PIK3R2 (100475291): phosphatidylinositol 3-kinase regulatory subunit beta-like [K02649]
  PIK3R5 (100477067): phosphoinositide 3-kinase regulatory subunit 5-like [K02649]
  PIK3R1 (100483828): phosphatidylinositol 3-kinase regulatory subunit alpha-like [K02649]
  PRKCA (100477326): protein kinase C alpha type-like [K02677; EC 2.7.11.13]
  PRKCB (100478007): protein kinase C beta type-like [K02677, K19662; EC 2.7.11.13, 2.7.11.13]
  PRKCG (100484719): protein kinase C gamma type-like [K02677, K19663; EC 2.7.11.13, 2.7.11.13]
  HRAS (100473836): GTPase HRas-like [K02833]
  GPER1 (100473291): G-protein coupled estrogen receptor 1 [K04246]
  RAF1 (100482255): v-raf-1 murine leukemia viral oncogene homolog 1 [K04366; EC 2.7.11.1]
  MAP2K1 (100478039): mitogen-activated protein kinase kinase 1 [K04368; EC 2.7.12.2]
  MAP2K2 (100465700): dual specificity mitogen-activated protein kinase kinase 2-like [K04369; EC 2.7.12.2]
  MAPK1 (100470035): mitogen-activated protein kinase 1-like [K04371; EC 2.7.11.24]
  MAPK3 (100472388): mitogen-activated protein kinase 3-like [K04371; EC 2.7.11.24]
  ARRB1 (100470249): arrestin, beta 1 [K04439]
  ARRB2 (100478601): arrestin, beta 2 [K04439]
  AKT1 (100465793): RAC-alpha serine/threonine-protein kinase-like [K04456; EC 2.7.11.1]
  AKT2 (100468763): v-akt murine thymoma viral oncogene homolog 2 [K04456; EC 2.7.11.1]
  AKT3 (100480414): v-akt murine thymoma viral oncogene homolog 3 (protein kinase B, gamma) [K04456; EC 2.7.11.1]
  GABBR2 (100476699): gamma-aminobutyric acid (GABA) B receptor, 2 [K04615]
  GABBR1 (100480290): gamma-aminobutyric acid type B receptor subunit 1-like [K04615]
  GNAQ (100464853): guanine nucleotide-binding protein G(q) subunit alpha-like [K04634]
  GNA11 (100469689): guanine nucleotide-binding protein subunit alpha-11-like [K04635]
  CACNA1C (100479715): calcium channel, voltage-dependent, L type, alpha 1C subunit [K04850]
  CACNA1D (100467700): voltage-dependent L-type calcium channel subunit alpha-1D-like [K04851]
  CACNA1F (100468661): voltage-dependent L-type calcium channel subunit alpha-1F-like [K04853]
  CACNA1G (100464603): voltage-dependent T-type calcium channel subunit alpha-1G-like [K04854]
  CACNA1H (100464578): voltage-dependent T-type calcium channel subunit alpha-1H-like [K04855]
  CACNA1I (100484838): LOW QUALITY PROTEIN: voltage-dependent T-type calcium channel subunit alpha-1I [K04856]
  CACNA1S (100472835): voltage-dependent L-type calcium channel subunit alpha-1S-like [K04857]
  KCNN1 (100474260): small conductance calcium-activated potassium channel protein 1-like [K04942]
  KCNN2 (100476146): small conductance calcium-activated potassium channel protein 2-like [K04943]
  KCNN3 (100481356): small conductance calcium-activated potassium channel protein 3-like [K04944]
  KCNN4 (100468357): potassium intermediate/small conductance calcium-activated channel, subfamily N, member 4 [K04945]
  HCN1 (100474709): potassium\/sodium hyperpolarization-activated cyclic nucleotide-gated channel 1 [K04954]
  HCN2 (100481689): LOW QUALITY PROTEIN: potassium\/sodium hyperpolarization-activated cyclic nucleotide-gated channel 2 [K04955]
  HCN3 (100475012): potassium\/sodium hyperpolarization-activated cyclic nucleotide-gated channel 3 isoform X2 [K04956]
  ITPR1 (100467161): inositol 1 [K04958]
  ITPR2 (100477888): inositol 1,4,5-trisphosphate receptor, type 2 [K04959]
  ITPR3 (100471747): inositol 1 [K04960]
  TRPC1 (100465650): short transient receptor potential channel 1 [K04964]
  TRPC4 (100481526): short transient receptor potential channel 4 isoform X1 [K04967]
  TRPC5 (100480493): short transient receptor potential channel 5 [K04968]
  KCNJ3 (100468159): G protein-activated inward rectifier potassium channel 1 isoform X1 [K04997]
  KCNJ5 (100468801): G protein-activated inward rectifier potassium channel 4 [K04999]
  KCNJ6 (100479526): G protein-activated inward rectifier potassium channel 2 [K05000]
  KCNJ9 (100480134): G protein-activated inward rectifier potassium channel 3 [K05002]
  KCNJ11 (100482116): ATP-sensitive inward rectifier potassium channel 11-like [K05004]
  GNRH2 (100469838): progonadoliberin-2-like [K05252]
  GNRH1 (100481816): progonadoliberin-1-like [K05252]
  PLCB3 (100465232): phospholipase C, beta 3 (phosphatidylinositol-specific) [K05858; EC 3.1.4.11]
  PLCB2 (100474779): phospholipase C, beta 2 [K05858; EC 3.1.4.11]
  PLCB4 (100480603): phospholipase C, beta 4 [K05858; EC 3.1.4.11]
  PLCB1 (100481755): phospholipase C, beta 1 (phosphoinositide-specific) [K05858; EC 3.1.4.11]
  SPP1 (100475539): osteopontin-like [K06250]
  KRAS (100483919): GTPase KRas-like [K07827]
  NRAS (100464196): GTPase NRas-like [K07828]
  KISS1R (100483950): kiSS-1 receptor-like [K08374]
  LHB (100475711): luteinizing hormone beta polypeptide [K08521]
  CGA (100480190): glycoprotein hormones, alpha polypeptide [K08522]
  ESR2 (100471498): estrogen receptor beta [K08551]
  KISS1 (100470342): metastasis-suppressor KiSS-1 [K23140]
